Mycoplasmopsis synoviae MS-H
============================

Carbohydrate-active enzymes of this genome, by CAZy family (locus or protein name [GenBank protein]).
Taxonomy ID: 2109
Lineage: cellular organisms; Bacteria; Bacillati; Mycoplasmatota; Mycoplasmoidales; Metamycoplasmataceae; Mycoplasmopsis
Glycoside Hydrolases (GH) in 3 proteins

GH13 (1): MSHv_05760 [AKJ21036.1]
GH33 (1): MSHv_06860 [AKJ21140.1]
GH65 (1): MSHv_05750 [AKJ21035.1]